Protein export - Rhizobium jaguaris
KEGG pathway rjg03060
Organism: Rhizobium jaguaris (Prokaryotes > Bacteria > Alphaproteobacteria > Rhizobium)
Derived from the reference map by orthology, which does not show that the pathway is active here.
Class: Genetic Information Processing > Folding, sorting and degradation

The protein export is the active transport of proteins from the cytoplasm to the exterior of the cell, or to the periplasmic compartment in Gram-negative bacteria. The sec dependent pathway is the general protein export system that transports newly synthesized proteins into or across the cell membrane. The translocation channel is formed from a conserved trimeric membrane protein complex, called the Sec61/SecY complex. The twin-arginine translocation (Tat) pathway is another protein transport system that transports folded proteins in bacteria, archaea, and chloroplasts. Many Tat systems comprise three functionally different membrane proteins, TatA, TatB, and TatC, but TatA and TatE seem to have overlapping functions, with TatA having by far the more important role.

## Genes
  secY (CCGE525_08785): preprotein translocase subunit SecY [K03076]
  secE (CCGE525_08615): preprotein translocase subunit SecE [K03073]
  secG (CCGE525_10660): preprotein translocase subunit SecG [K03075]
  secD (CCGE525_03995): protein translocase subunit SecD [K12257]
  CCGE525_09410: protein translocase subunit SecDF [K12257]
  yajC (CCGE525_09405): preprotein translocase subunit YajC [K03210]
  yidC (CCGE525_03235): membrane protein insertase YidC [K03217]
  secA (CCGE525_19145): preprotein translocase subunit SecA [K03070; EC 7.4.2.8]
  secB (CCGE525_00035): protein-export chaperone SecB [K03071]
  CCGE525_20140: signal recognition particle protein [K03106; EC 3.6.5.4]
  ffs (CCGE525_00650): signal recognition particle sRNA small type [K01983]
  ftsY (CCGE525_20115): signal recognition particle-docking protein FtsY [K03110]
  CCGE525_09340: twin-arginine translocase TatA/TatE family subunit [K03116]
  tatB (CCGE525_09345): twin-arginine translocase subunit TatB [K03117]
  tatC (CCGE525_09350): twin-arginine translocase subunit TatC [K03118]
  lepB (CCGE525_07045): signal peptidase I [K03100; EC 3.4.21.89]
  CCGE525_02970: signal peptidase II [K03101; EC 3.4.23.36]
